Organism: Phaseolus vulgaris
Source: PlantRegMap
Method: promoter scan with the factor's binding motif, no further support

Genes with the motif in their promoter (808):
Phvul.001G008000, Phvul.001G010700, Phvul.001G012800, Phvul.001G014400, Phvul.001G015200, Phvul.001G017500, Phvul.001G024700, Phvul.001G026600, Phvul.001G031700, Phvul.001G034100, Phvul.001G039200, Phvul.001G041600, Phvul.001G042200, Phvul.001G045300, Phvul.001G047700, Phvul.001G054400, Phvul.001G056800, Phvul.001G061400, Phvul.001G061800, Phvul.001G064000, Phvul.001G065100, Phvul.001G065400, Phvul.001G067800, Phvul.001G071900, Phvul.001G072200,
Phvul.001G073300, Phvul.001G076800, Phvul.001G079300, Phvul.001G081200, Phvul.001G084200, Phvul.001G086100, Phvul.001G087400, Phvul.001G089100, Phvul.001G089200, Phvul.001G090000, Phvul.001G093600, Phvul.001G096900, Phvul.001G103300, Phvul.001G103700, Phvul.001G104500, Phvul.001G105000, Phvul.001G112700, Phvul.001G115800, Phvul.001G118200, Phvul.001G121500, Phvul.001G123600, Phvul.001G128200, Phvul.001G128500, Phvul.001G128900, Phvul.001G132600,
Phvul.001G133400, Phvul.001G134300, Phvul.001G134400, Phvul.001G138000, Phvul.001G148900, Phvul.001G151200, Phvul.001G154400, Phvul.001G154500, Phvul.001G164900, Phvul.001G166900, Phvul.001G168900, Phvul.001G171800, Phvul.001G172300, Phvul.001G172800, Phvul.001G175900, Phvul.001G176300, Phvul.001G177600, Phvul.001G180500, Phvul.001G184500, Phvul.001G187000, Phvul.001G188000, Phvul.001G189500, Phvul.001G192800, Phvul.001G206100, Phvul.001G209600,
Phvul.001G210300, Phvul.001G212900, Phvul.001G219800, Phvul.001G220500, Phvul.001G222300, Phvul.001G226900, Phvul.001G230500, Phvul.001G238800, Phvul.001G239200, Phvul.001G242400, Phvul.001G249100, Phvul.001G250000, Phvul.001G251200, Phvul.001G252000, Phvul.001G252800, Phvul.001G253300, Phvul.002G003900, Phvul.002G006500, Phvul.002G009200, Phvul.002G010900, Phvul.002G019000, Phvul.002G027100, Phvul.002G031400, Phvul.002G035000, Phvul.002G038600,
Phvul.002G053300, Phvul.002G055200, Phvul.002G058100, Phvul.002G062700, Phvul.002G065500, Phvul.002G068400, Phvul.002G073200, Phvul.002G074200, Phvul.002G088200, Phvul.002G088700, Phvul.002G093900, Phvul.002G099600, Phvul.002G101100, Phvul.002G101800, Phvul.002G105500, Phvul.002G105700, Phvul.002G106400, Phvul.002G114900, Phvul.002G116400, Phvul.002G121700, Phvul.002G130400, Phvul.002G131300, Phvul.002G135500, Phvul.002G144000, Phvul.002G150200,
Phvul.002G150800, Phvul.002G153100, Phvul.002G157600, Phvul.002G158700, Phvul.002G163900, Phvul.002G166200, Phvul.002G169700, Phvul.002G169800, Phvul.002G169900, Phvul.002G174900, Phvul.002G180500, Phvul.002G188800, Phvul.002G194700, Phvul.002G196400, Phvul.002G196600, Phvul.002G210700, Phvul.002G214400, Phvul.002G214900, Phvul.002G217500, Phvul.002G220200, Phvul.002G228300, Phvul.002G230100, Phvul.002G230600, Phvul.002G231100, Phvul.002G247000,
Phvul.002G258400, Phvul.002G263200, Phvul.002G263400, Phvul.002G263800, Phvul.002G265700, Phvul.002G269000, Phvul.002G272100, Phvul.002G273700, Phvul.002G277500, Phvul.002G278500, Phvul.002G278600, Phvul.002G282100, Phvul.002G285700, Phvul.002G288700, Phvul.002G293500, Phvul.002G303400, Phvul.002G303500, Phvul.002G304700, Phvul.002G305900, Phvul.002G306800, Phvul.002G316000, Phvul.002G316300, Phvul.002G317500, Phvul.002G319500, Phvul.002G328300,
Phvul.002G331900, Phvul.002G333600, Phvul.003G006000, Phvul.003G016900, Phvul.003G017800, Phvul.003G020300, Phvul.003G021400, Phvul.003G024900, Phvul.003G026500, Phvul.003G028200, Phvul.003G029900, Phvul.003G042300, Phvul.003G044600, Phvul.003G051000, Phvul.003G055900, Phvul.003G058900, Phvul.003G061300, Phvul.003G063900, Phvul.003G065300, Phvul.003G066500, Phvul.003G066600, Phvul.003G070600, Phvul.003G080800, Phvul.003G086900, Phvul.003G089600,
Phvul.003G089700, Phvul.003G091800, Phvul.003G092100, Phvul.003G094000, Phvul.003G095200, Phvul.003G099100, Phvul.003G105300, Phvul.003G107900, Phvul.003G108000, Phvul.003G110300, Phvul.003G113400, Phvul.003G113800, Phvul.003G114100, Phvul.003G117100, Phvul.003G122600, Phvul.003G123000, Phvul.003G123400, Phvul.003G123600, Phvul.003G123900, Phvul.003G126300, Phvul.003G126400, Phvul.003G130000, Phvul.003G130900, Phvul.003G131500, Phvul.003G147200,
Phvul.003G163500, Phvul.003G166200, Phvul.003G167900, Phvul.003G168000, Phvul.003G169800, Phvul.003G172000, Phvul.003G172400, Phvul.003G175500, Phvul.003G176400, Phvul.003G179600, Phvul.003G180300, Phvul.003G181800, Phvul.003G183700, Phvul.003G184200, Phvul.003G189100, Phvul.003G189600, Phvul.003G190300, Phvul.003G190800, Phvul.003G192100, Phvul.003G195900, Phvul.003G197300, Phvul.003G199500, Phvul.003G202900, Phvul.003G207300, Phvul.003G212100,
Phvul.003G213600, Phvul.003G213700, Phvul.003G216500, Phvul.003G218700, Phvul.003G220600, Phvul.003G224000, Phvul.003G237600, Phvul.003G240300, Phvul.003G240800, Phvul.003G247600, Phvul.003G269600, Phvul.003G271200, Phvul.003G273800, Phvul.003G284100, Phvul.003G285700, Phvul.003G289300, Phvul.003G290400, Phvul.003G292300, Phvul.003G296600, Phvul.003G296900, Phvul.004G011700, Phvul.004G016700, Phvul.004G022100, Phvul.004G024800, Phvul.004G041800,
Phvul.004G058400, Phvul.004G064700, Phvul.004G076600, Phvul.004G076700, Phvul.004G077400, Phvul.004G084900, Phvul.004G089200, Phvul.004G089400, Phvul.004G089500, Phvul.004G091100, Phvul.004G095600, Phvul.004G095800, Phvul.004G097800, Phvul.004G100700, Phvul.004G106100, Phvul.004G114200, Phvul.004G120500, Phvul.004G124400, Phvul.004G125500, Phvul.004G129900, Phvul.004G135900, Phvul.004G143400, Phvul.004G152100, Phvul.004G154000, Phvul.004G155900,
Phvul.004G156900, Phvul.004G158000, Phvul.004G158100, Phvul.004G158300, Phvul.004G162200, Phvul.004G171100, Phvul.004G174900, Phvul.004G175700, Phvul.005G013500, Phvul.005G013700, Phvul.005G014600, Phvul.005G020100, Phvul.005G020200, Phvul.005G020700, Phvul.005G021300, Phvul.005G025200, Phvul.005G026000, Phvul.005G032100, Phvul.005G032700, Phvul.005G042500, Phvul.005G042600, Phvul.005G043600, Phvul.005G045600, Phvul.005G049100, Phvul.005G054600,
Phvul.005G062500, Phvul.005G067500, Phvul.005G069800, Phvul.005G071100, Phvul.005G072100, Phvul.005G075200, Phvul.005G082700, Phvul.005G082800, Phvul.005G084500, Phvul.005G084600, Phvul.005G085500, Phvul.005G090100, Phvul.005G090900, Phvul.005G096300, Phvul.005G097100, Phvul.005G098300, Phvul.005G098700, Phvul.005G098900, Phvul.005G108100, Phvul.005G111300, Phvul.005G115000, Phvul.005G117500, Phvul.005G121800, Phvul.005G122800, Phvul.005G123400,
Phvul.005G127100, Phvul.005G131600, Phvul.005G134900, Phvul.005G145000, Phvul.005G147400, Phvul.005G149500, Phvul.005G150500, Phvul.005G151200, Phvul.005G151300, Phvul.005G155300, Phvul.005G155500, Phvul.005G157000, Phvul.005G157400, Phvul.005G169800, Phvul.005G172000, Phvul.005G174500, Phvul.005G174600, Phvul.005G177300, Phvul.005G178600, Phvul.005G180700, Phvul.005G181100, Phvul.005G181900, Phvul.005G184200, Phvul.005G185200, Phvul.006G004800,
Phvul.006G006200, Phvul.006G006400, Phvul.006G008800, Phvul.006G013100, Phvul.006G013700, Phvul.006G018600, Phvul.006G019000, Phvul.006G019600, Phvul.006G023700, Phvul.006G025000, Phvul.006G028600, Phvul.006G029700, Phvul.006G029800, Phvul.006G032400, Phvul.006G033600, Phvul.006G034000, Phvul.006G042200, Phvul.006G045300, Phvul.006G058100, Phvul.006G076600, Phvul.006G093500, Phvul.006G095500, Phvul.006G096700, Phvul.006G102200, Phvul.006G102900,
Phvul.006G104600, Phvul.006G106100, Phvul.006G108000, Phvul.006G113900, Phvul.006G119800, Phvul.006G120200, Phvul.006G121300, Phvul.006G125200, Phvul.006G127100, Phvul.006G129700, Phvul.006G130600, Phvul.006G133100, Phvul.006G133700, Phvul.006G141700, Phvul.006G142300, Phvul.006G149000, Phvul.006G155400, Phvul.006G159900, Phvul.006G162600, Phvul.006G168100, Phvul.006G170300, Phvul.006G175100, Phvul.006G178700, Phvul.006G179800, Phvul.006G181900,
Phvul.006G185500, Phvul.006G189900, Phvul.006G190600, Phvul.006G198800, Phvul.006G201300, Phvul.006G204400, Phvul.006G205400, Phvul.006G208500, Phvul.006G210000, Phvul.006G216700, Phvul.006G217500, Phvul.006G219600, Phvul.006G220800, Phvul.006G221800, Phvul.006G221900, Phvul.007G002600, Phvul.007G010000, Phvul.007G011500, Phvul.007G021500, Phvul.007G022700, Phvul.007G023600, Phvul.007G024500, Phvul.007G024700, Phvul.007G026400, Phvul.007G033300,
Phvul.007G034800, Phvul.007G039500, Phvul.007G041100, Phvul.007G042700, Phvul.007G052000, Phvul.007G059600, Phvul.007G061500, Phvul.007G067300, Phvul.007G073400, Phvul.007G077300, Phvul.007G082600, Phvul.007G084100, Phvul.007G088400, Phvul.007G092600, Phvul.007G099400, Phvul.007G100000, Phvul.007G106300, Phvul.007G107100, Phvul.007G120100, Phvul.007G124100, Phvul.007G125300, Phvul.007G143700, Phvul.007G146700, Phvul.007G146800, Phvul.007G150700,
Phvul.007G159000, Phvul.007G161100, Phvul.007G166100, Phvul.007G171400, Phvul.007G174500, Phvul.007G176400, Phvul.007G178700, Phvul.007G180800, Phvul.007G188200, Phvul.007G188600, Phvul.007G196800, Phvul.007G200700, Phvul.007G201400, Phvul.007G205900, Phvul.007G210800, Phvul.007G212300, Phvul.007G216900, Phvul.007G217900, Phvul.007G218000, Phvul.007G221200, Phvul.007G221800, Phvul.007G225200, Phvul.007G226300, Phvul.007G229700, Phvul.007G230400,
Phvul.007G234300, Phvul.007G240300, Phvul.007G244700, Phvul.007G248100, Phvul.007G250800, Phvul.007G259400, Phvul.007G262600, Phvul.007G267300, Phvul.007G273800, Phvul.008G004300, Phvul.008G008500, Phvul.008G010300, Phvul.008G013400, Phvul.008G014500, Phvul.008G015500, Phvul.008G018100, Phvul.008G024800, Phvul.008G025600, Phvul.008G040200, Phvul.008G043400, Phvul.008G052100, Phvul.008G054200, Phvul.008G060200, Phvul.008G074500, Phvul.008G076400,
Phvul.008G080000, Phvul.008G084000, Phvul.008G084800, Phvul.008G086000, Phvul.008G087000, Phvul.008G097000, Phvul.008G097100, Phvul.008G104300, Phvul.008G117800, Phvul.008G119300, Phvul.008G121000, Phvul.008G121100, Phvul.008G123400, Phvul.008G124600, Phvul.008G129600, Phvul.008G130700, Phvul.008G134800, Phvul.008G135400, Phvul.008G136300, Phvul.008G145400, Phvul.008G146500, Phvul.008G147100, Phvul.008G150800, Phvul.008G151000, Phvul.008G151100,
Phvul.008G151300, Phvul.008G151400, Phvul.008G152600, Phvul.008G155600, Phvul.008G163200, Phvul.008G166000, Phvul.008G172200, Phvul.008G172800, Phvul.008G173600, Phvul.008G176300, Phvul.008G180600, Phvul.008G180700, Phvul.008G181200, Phvul.008G183800, Phvul.008G186200, Phvul.008G186400, Phvul.008G196900, Phvul.008G201600, Phvul.008G206500, Phvul.008G210800, Phvul.008G218600, Phvul.008G221700, Phvul.008G221900, Phvul.008G223900, Phvul.008G228000,
Phvul.008G229700, Phvul.008G239700, Phvul.008G250000, Phvul.008G263900, Phvul.008G265600, Phvul.008G265700, Phvul.008G267000, Phvul.008G271300, Phvul.008G271500, Phvul.008G273400, Phvul.008G274300, Phvul.008G281800, Phvul.008G283000, Phvul.008G286700, Phvul.008G287000, Phvul.008G287100, Phvul.008G288000, Phvul.008G291800, Phvul.009G001400, Phvul.009G007600, Phvul.009G011700, Phvul.009G015400, Phvul.009G017500, Phvul.009G019400, Phvul.009G022400,
Phvul.009G023100, Phvul.009G023200, Phvul.009G024300, Phvul.009G025200, Phvul.009G033200, Phvul.009G040000, Phvul.009G041600, Phvul.009G042000, Phvul.009G044100, Phvul.009G048900, Phvul.009G059700, Phvul.009G060400, Phvul.009G061300, Phvul.009G073400, Phvul.009G075500, Phvul.009G076900, Phvul.009G077000, Phvul.009G077800, Phvul.009G080800, Phvul.009G081100, Phvul.009G083500, Phvul.009G084000, Phvul.009G084200, Phvul.009G088100, Phvul.009G092500,
Phvul.009G094200, Phvul.009G101900, Phvul.009G104100, Phvul.009G106300, Phvul.009G109500, Phvul.009G110200, Phvul.009G114900, Phvul.009G118000, Phvul.009G118900, Phvul.009G119300, Phvul.009G121500, Phvul.009G123400, Phvul.009G126800, Phvul.009G127300, Phvul.009G128200, Phvul.009G130200, Phvul.009G132900, Phvul.009G134500, Phvul.009G137200, Phvul.009G137600, Phvul.009G140400, Phvul.009G141300, Phvul.009G146800, Phvul.009G148200, Phvul.009G154600,
Phvul.009G155000, Phvul.009G156400, Phvul.009G159200, Phvul.009G159300, Phvul.009G165300, Phvul.009G169700, Phvul.009G173600, Phvul.009G174800, Phvul.009G176100, Phvul.009G178500, Phvul.009G178600, Phvul.009G180600, Phvul.009G184200, Phvul.009G185600, Phvul.009G191400, Phvul.009G193800, Phvul.009G197500, Phvul.009G198600, Phvul.009G198700, Phvul.009G207200, Phvul.009G207500, Phvul.009G215000, Phvul.009G218000, Phvul.009G218500, Phvul.009G219900,
Phvul.009G220400, Phvul.009G226000, Phvul.009G226700, Phvul.009G228700, Phvul.009G229700, Phvul.009G229900, Phvul.009G238000, Phvul.009G239300, Phvul.009G241200, Phvul.009G242900, Phvul.009G245200, Phvul.009G245800, Phvul.009G254000, Phvul.009G254700, Phvul.010G000600, Phvul.010G001500, Phvul.010G002800, Phvul.010G005200, Phvul.010G005600, Phvul.010G006800, Phvul.010G007000, Phvul.010G008000, Phvul.010G009500, Phvul.010G014300, Phvul.010G018600,
Phvul.010G019400, Phvul.010G025600, Phvul.010G033900, Phvul.010G049900, Phvul.010G054800, Phvul.010G055100, Phvul.010G057100, Phvul.010G059200, Phvul.010G059300, Phvul.010G060600, Phvul.010G061400, Phvul.010G065100, Phvul.010G068800, Phvul.010G071500, Phvul.010G075000, Phvul.010G077000, Phvul.010G078100, Phvul.010G081300, Phvul.010G087200, Phvul.010G096300, Phvul.010G101900, Phvul.010G109600, Phvul.010G118000, Phvul.010G121300, Phvul.010G125500,
Phvul.010G129300, Phvul.010G136600, Phvul.010G142600, Phvul.010G142900, Phvul.010G143900, Phvul.010G153100, Phvul.010G158400, Phvul.010G159600, Phvul.010G160700, Phvul.010G161700, Phvul.010G163000, Phvul.010G164900, Phvul.010G165800, Phvul.011G002600, Phvul.011G006700, Phvul.011G006800, Phvul.011G008400, Phvul.011G009000, Phvul.011G010400, Phvul.011G011300, Phvul.011G014000, Phvul.011G014700, Phvul.011G015700, Phvul.011G025700, Phvul.011G032200,
Phvul.011G036500, Phvul.011G037000, Phvul.011G037200, Phvul.011G037300, Phvul.011G046600, Phvul.011G049300, Phvul.011G053800, Phvul.011G057300, Phvul.011G061300, Phvul.011G062500, Phvul.011G064200, Phvul.011G065800, Phvul.011G072100, Phvul.011G083000, Phvul.011G084200, Phvul.011G090100, Phvul.011G096300, Phvul.011G096400, Phvul.011G099300, Phvul.011G106500, Phvul.011G106700, Phvul.011G109700, Phvul.011G110700, Phvul.011G111300, Phvul.011G115600,
Phvul.011G117100, Phvul.011G117400, Phvul.011G118000, Phvul.011G122200, Phvul.011G122600, Phvul.011G123300, Phvul.011G125300, Phvul.011G134500, Phvul.011G134900, Phvul.011G135600, Phvul.011G143900, Phvul.011G144100, Phvul.011G146700, Phvul.011G147400, Phvul.011G150300, Phvul.011G151600, Phvul.011G155800, Phvul.011G157500, Phvul.011G164900, Phvul.011G168400, Phvul.011G168500, Phvul.011G169500, Phvul.011G177400, Phvul.011G177800, Phvul.011G185400,
Phvul.011G189300, Phvul.011G194200, Phvul.011G200400, Phvul.011G212400, Phvul.L002500, Phvul.L004100, Phvul.L007400, Phvul.L009200

Regulon: Phvul.009G065500 targets
